Organism: Mycoplasmopsis bovirhinis. Proteins placed by automatic annotation (unreviewed entries).

Sub-pathway: glycine from L-serine
Step 1 of 1: glycine hydroxymethyltransferase (EC 2.1.2.1). Genes: MCYN0465 (NCTC10118_00681, A0A449AF89)
  (6R)-5,10-methylene-5,6,7,8-tetrahydrofolate + glycine + H2O = (6S)-5,6,7,8-tetrahydrofolate + L-serine [RHEA:15481]

Pathway: glycine biosynthesis (amino-acid biosynthesis) in Mycoplasmopsis bovirhinis.
